tioguanine pharmacokinetics pathway
Heterocephalus glaber, Rat Genome Database Pathway Ontology annotations

The pathway of processing - absorption, distribution, metabolism or elimination - of tioguanine. Genetic variations can result in changes in the availability of the drug.

Identifier: PW:0002393
Parent terms: is a tioguanine drug pathway
Evidence codes: ISO sequence orthology

Genes annotated directly (1):
- Hprt1 (hypoxanthine phosphoribosyltransferase 1): ISO from SMPDB
